One subsystem of EMBL GEMs Oribacterium parvum ACB1, a genome-scale metabolic model of Oribacterium parvum ACB1: 3 reactions and 2 genes.
The model file names no subsystems; reactions are grouped by the subsystem or pathway that their identifiers have in BiGG, VMH, KEGG or MetaCyc, so a group may be only a fragment of its pathway.

reaction | equation | compartment | EC | gene rule | PMID
Adenylate kinase (Inorganic triphosphate) | AMP + Inorganic triphosphate <-> ADP + Diphosphate | cytosol | 2.7.4.3 | HMPREF9625_RS04145 [WP_009535750_1] | -
CTP synthase  NH3 | ATP + Ammonium + UTP -> ADP + CTP + 2 H+ + Phosphate | cytosol | 6.3.4.2 | - | -
5-Methylcytosine aminohydrolase | H+ + H2O + 5-Methylcytosine <-> Ammonium + Thymine | cytosol | 3.5.4.1 | WP_009534123.1 | -

Subsystem: Nucleotide Metabolism